Organism: Pseudomonas fulva 12-X. Proteins placed by automatic annotation (unreviewed entries).

Sub-pathway: (S)-dihydroorotate from bicarbonate
Step 1 of 3: carbamoyl-phosphate synthase (glutamine-hydrolyzing) (EC 6.3.5.5); glutaminase (EC 3.5.1.2). Genes: carA (Psefu_3598, F6AE47)
  hydrogencarbonate + L-glutamine + 2 ATP + H2O = carbamoyl phosphate + L-glutamate + 2 ADP + phosphate + 2 H(+) [RHEA:18633]
  L-glutamine + H2O = L-glutamate + NH4(+) [RHEA:15889]
Step 1 of 3: carbamoyl-phosphate synthase (glutamine-hydrolyzing) (EC 6.3.5.5); carbamoyl-phosphate synthase (ammonia) (EC 6.3.4.16). Genes: carB (Psefu_3597, F6AE46)
  hydrogencarbonate + L-glutamine + 2 ATP + H2O = carbamoyl phosphate + L-glutamate + 2 ADP + phosphate + 2 H(+) [RHEA:18633]
  hydrogencarbonate + NH4(+) + 2 ATP = carbamoyl phosphate + 2 ADP + phosphate + 2 H(+) [RHEA:18029]
Step 2 of 3: aspartate carbamoyltransferase (EC 2.1.3.2). Genes: pyrB (Psefu_0314, F6AFW0)
  carbamoyl phosphate + L-aspartate = N-carbamoyl-L-aspartate + phosphate + H(+) [RHEA:20013]
Step 3 of 3: dihydroorotase (EC 3.5.2.3). Genes: pyrC (Psefu_1340, F6AEI3)
  (S)-dihydroorotate + H2O = N-carbamoyl-L-aspartate + H(+) [RHEA:24296]

Sub-pathway: orotate from (S)-dihydroorotate (quinone route)
Step 1 of 1: dihydroorotate dehydrogenase (quinone) (EC 1.3.5.2). Genes: pyrD (Psefu_1852, F6AKB1)
  (S)-dihydroorotate + a quinone = orotate + a quinol [RHEA:30187]

Sub-pathway: UMP from orotate
Step 1 of 2: orotate phosphoribosyltransferase (EC 2.4.2.10). Genes: pyrE (Psefu_0189, F6AEA0)
  orotidine 5'-phosphate + diphosphate = orotate + 5-phospho-alpha-D-ribose 1-diphosphate [RHEA:10380]
Step 2 of 2: orotidine-5'-phosphate decarboxylase (EC 4.1.1.23). Genes: pyrF (Psefu_2105, F6AA04)
  orotidine 5'-phosphate + H(+) = UMP + CO2 [RHEA:11596]

Pathway: UMP biosynthesis via de novo pathway (pyrimidine metabolism) in Pseudomonas fulva 12-X.
